# RNA biosynthesis > RNA polymerase II-dependent transcription > transcription initiation > TFIIf basal transcription factor heterodimer

Organism: Elaeis guineensis
Source: MapMan bin assignment (PLAZA 5.0)

RNA biosynthesis > RNA polymerase II-dependent transcription > transcription initiation > TFIIf basal transcription factor heterodimer > subunit alpha (1):
p5.00_sc00198_p0009

RNA biosynthesis > RNA polymerase II-dependent transcription > transcription initiation > TFIIf basal transcription factor heterodimer > subunit beta (1):
- p5.00_sc00002_p0508

Identifier: 15.3.3.4
Parent bin: RNA biosynthesis > RNA polymerase II-dependent transcription > transcription initiation
Child terms with annotated genes: RNA biosynthesis > RNA polymerase II-dependent transcription > transcription initiation > TFIIf basal transcription factor heterodimer > subunit alpha (1); RNA biosynthesis > RNA polymerase II-dependent transcription > transcription initiation > TFIIf basal transcription factor heterodimer > subunit beta (1)
